Pathway: One carbon pool by folate - Candidatus Woesearchaeota archaeon NC_groundwater_85_Ag_S-0.1um_31_13
KEGG pathway war00670
Organism: Candidatus Woesearchaeota archaeon NC_groundwater_85_Ag_S-0.1um_31_13 (Prokaryotes > Archaea > Woesearchaeota > unclassified Woesearchaeota)
Genes are placed on KEGG's reference pathway by orthology. The organism may not use every step.
Only part of this genome's gene assignments is listed here.
Class: Metabolism > Metabolism of cofactors and vitamins

Reactions
  10-Formyltetrahydrofolate <=> Tetrahydrofolate. 10-Formyltetrahydrofolate + 1-(5'-Phosphoribosyl)-5-amino-4-imidazolecarboxamide <=> Tetrahydrofolate + 1-(5'-Phosphoribosyl)-5-formamido-4-imidazolecarboxamide (R04560, EC 2.1.2.3). Catalysed by phosphoribosylaminoimidazolecarboxamide formyltransferase / IMP cyclohydrolase: HYS32_04385.
